Base excision repair - Naumovozyma castellii
KEGG pathway ncs03410
Organism: Naumovozyma castellii (Eukaryotes > Fungi > Ascomycetes > Saccharomycetes)
The steps and any description are KEGG's general ones. This genome's genes are matched to them by orthology.
Class: Genetic Information Processing > Replication and repair

## Genes
* NCAS0A02860 (NCAS_0A02860): 8-oxoguanine glycosylase OGG1 [K03660; EC 3.2.2.-, 4.2.99.18]
* NCAS0F01560 (NCAS_0F01560): bifunctional N-glycosylase/AP lyase NTG1 [K10773; EC 3.2.2.-, 4.2.99.18]
* NCAS0H02710 (NCAS_0H02710): uracil-DNA glycosylase [K03648; EC 3.2.2.27]
* NCAS0A04450 (NCAS_0A04450): DNA-(apurinic or apyrimidinic site) lyase APN1 [K10771; EC 3.1.11.2]
* NCAS0H01400 (NCAS_0H01400): tyrosyl-DNA phosphodiesterase 1 [K10862; EC 3.1.4.-]
* NCAS0B01160 (NCAS_0B01160): DNA 5'-adenosine monophosphate hydrolase [K10863; EC 3.6.1.70, 3.6.1.71, 3.6.1.72]
* NCAS0E02270 (NCAS_0E02270): DNA-directed DNA polymerase gamma MIP1 [K02332; EC 2.7.7.7]
* NCAS0B05920 (NCAS_0B05920): DNA-directed DNA polymerase delta POL3 [K02327; EC 2.7.7.7]
* NCAS0D01980 (NCAS_0D01980): DNA-directed DNA polymerase delta subunit POL31 [K02328]
* NCAS0A08310 (NCAS_0A08310): DNA polymerase delta subunit POL32 [K03504]
* NCAS0A00660 (NCAS_0A00660): DNA polymerase epsilon catalytic subunit [K02324; EC 2.7.7.7]
* NCAS0A15150 (NCAS_0A15150): DNA polymerase epsilon noncatalytic subunit [K02325; EC 2.7.7.7]
* NCAS0B03750 (NCAS_0B03750): DNA polymerase epsilon noncatalytic subunit [K02326; EC 2.7.7.7]
* NCAS0A09230 (NCAS_0A09230): uncharacterized protein [K03506; EC 2.7.7.7]
* NCAS0B07510 (NCAS_0B07510): DNA polymerase epsilon noncatalytic subunit [K03506; EC 2.7.7.7]
* NCAS0I01270 (NCAS_0I01270): proliferating cell nuclear antigen [K04802]
* NCAS0B01320 (NCAS_0B01320): replication factor [K10754]
